Coenzyme A biosynthesis in Cucurbita moschata

Class: Cofactor biosynthesis. Proteins placed by automatic annotation (unreviewed entries).

Sub-pathway: CoA from (R)-pantothenate
Step 1 of 5: pantothenate kinase (EC 2.7.1.33). Genes: LOC111457025 (A0A6J1GSF0)
  (R)-pantothenate + ATP = (R)-4'-phosphopantothenate + ADP + H(+) [RHEA:16373]
  (R)-4'-phosphopantetheine sulfonate + H2O = (R)-pantetheine sulfonate + phosphate [RHEA:68336]
  (R)-4'-phosphopantothenate + H2O = (R)-pantothenate + phosphate [RHEA:68332]
  (R)-4'-phosphopantetheine + H2O = (R)-pantetheine + phosphate [RHEA:68328]
